EMBL GEMs Bartonella rattimassiliensis 15908: Nucleotide Salvage Pathway
Organism: Bartonella rattimassiliensis 15908
53 reactions and 24 genes.
The model file names no subsystems; reactions are grouped by the subsystem or pathway that their identifiers have in BiGG, VMH, KEGG or MetaCyc, so a group may be only a fragment of its pathway.

- Adenosine + H+ + H2O → Inosine + Ammonium in the cytosol. Adenosine deaminase (EC 3.5.4.4), no gene assigned.
- Inosine + Phosphate ⇌ Hypoxanthine + Alpha-D-Ribose 1-phosphate in the cytosol. Purine-nucleoside phosphorylase (Inosine) (EC 2.4.2.15), no gene assigned.
- AMP + ATP ⇌ 2 ADP in the cytosol. Adenylate kinase (EC 2.7.4.3), encoded by WP_007347764.1.
- AMP + GTP ⇌ ADP + GDP in the cytosol. Adentylate kinase (GTP) (EC 2.7.4.4), encoded by WP_007347074.1 or WP_007347764.1.
- Adenosine + ATP → ADP + AMP + H+ in the cytosol. Adenosine kinase (EC 2.7.1.74), encoded by WP_007347764.1.
- ATP + H+ + H2O → ITP + Ammonium in the cytosol. ATP amine hydrolysis (spontaneous) (EC 3.5.4.18), spontaneous (no gene).
- AMP + ITP ⇌ ADP + IDP in the cytosol. Adentylate kinase (ITP), encoded by WP_007347764.1.
- H2O + ITP → H+ + IMP + Diphosphate in the cytosol. Nucleoside triphosphate pyrophosphorylase (itp) (EC 3.6.1.8), encoded by WP_007346734.1 or WP_007347309.1.
- Cytosine + H+ + H2O → Ammonium + Uracil in the cytosol. Cytosine deaminase (EC 3.5.4.1), encoded by WP_007347615.1.
- Deoxyuridine + Phosphate ⇌ 2-Deoxy-D-ribose 1-phosphate + Uracil in the cytosol. Deoxyuridine phosphorylase (EC 2.4.2.4), no gene assigned.
- Deoxyguanosine + Phosphate ⇌ 2-Deoxy-D-ribose 1-phosphate + Guanine in the cytosol. Purine-nucleoside phosphorylase (Deoxyguanosine) (EC 2.4.2.4), no gene assigned.
- ATP + CMP ⇌ ADP + CDP in the cytosol. Cytidylate kinase (CMP) (EC 2.7.4.25), encoded by WP_007347336.1.
- ATP + CDP ⇌ ADP + CTP in the cytosol. Nucleoside-diphosphate kinase (ATP:CDP) (EC 2.7.4.6), encoded by WP_007347091.1 or WP_007347764.1.
- CTP + H2O → CMP + H+ + Diphosphate in the cytosol. Nucleoside triphosphate pyrophosphorylase (ctp) (EC 3.6.1.8), encoded by WP_007346734.1.
- CDP + Reduced thioredoxin → DCDP + H2O + Oxidized thioredoxin in the cytosol. Ribonucleoside-diphosphate reductase (CDP) (EC 1.17.4.1), encoded by WP_007347286.1 or (WP_007347675.1 and WP_007347676.1).
- ATP + DCMP ⇌ ADP + DCDP in the cytosol. Cytidylate kinase (dCMP) (EC 2.7.4.25), encoded by WP_007347336.1.
- ATP + DCDP ⇌ ADP + DCTP in the cytosol. Nucleoside-diphosphate kinase (ATP:dCDP) (EC 2.7.4.6), encoded by WP_007347091.1 or WP_007347764.1.
- DCTP + H+ + H2O → DUTP + Ammonium in the cytosol. DCTP deaminase (EC 3.5.4.13), encoded by WP_007346847.1.
- DUTP + H2O → DUMP + H+ + Diphosphate in the cytosol. DUTP diphosphatase (EC 3.6.1.23), encoded by WP_007346395.1 or WP_007346734.1.
- DUMP + 5,10-Methylenetetrahydrofolate → 7,8-Dihydrofolate + DTMP in the cytosol. Thymidylate synthase (EC 2.1.1.45), encoded by WP_019224421.1.
- ATP + DTMP ⇌ ADP + DTDP in the cytosol. DTMP kinase (EC 2.7.4.9), encoded by WP_007346699.1.
- ATP + DTDP ⇌ ADP + DTTP in the cytosol. Nucleoside-diphosphate kinase (ATP:dTDP) (EC 2.7.4.6), encoded by WP_007347091.1 or WP_007347764.1.
- DTTP + H2O → DTMP + H+ + Diphosphate in the cytosol. Nucleoside triphosphate pyrophosphorylase (dttp) (EC 3.6.1.19), encoded by WP_007346734.1.
- ATP + DUMP ⇌ ADP + DUDP in the cytosol. Uridylate kinase (dUMP) (EC 2.7.4.9), encoded by WP_007346654.1 or WP_007347336.1.
- ATP + DUDP ⇌ ADP + DUTP in the cytosol. Nucleoside-diphosphate kinase (ATP:dUDP) (EC 2.7.4.6), encoded by WP_007347091.1 or WP_007347764.1.
- DCTP + H2O → DCMP + H+ + Diphosphate in the cytosol. Nucleoside triphosphate pyrophosphorylase (dctp) (EC 3.6.1.65), encoded by WP_007346734.1.
- CDP + Glutaredoxin (reduced) → DCDP + Glutaredoxin (oxidized) + H2O in the cytosol. Ribonucleoside-diphosphate reductase (CDP) (glutaredoxin), encoded by (WP_007346801.1 and WP_007347675.1 and WP_007347676.1) or (WP_007346896.1 and WP_007347675.1 and WP_007347676.1).
- 2 GTP → 2 Diphosphate + Cyclic diguanosine monophosphate in the cytosol. Diguanylate cyclase, encoded by WP_007346941.1 or WP_007346969.1 or WP_007347123.1.
- ATP + Deoxyuridine → ADP + DUMP + H+ in the cytosol. Deoxyuridine kinase (ATP:Deoxyuridine) (EC 2.7.1.21), no gene assigned.
- GTP + H+ + H2O → Ammonium + XTP in the cytosol. GTP amine hydrolysis (spontaneous), spontaneous (no gene).
- H2O + XTP → H+ + Diphosphate + Xanthosine 5'-phosphate in the cytosol. Nucleoside triphosphate pyrophosphorylase (xtp) (EC 3.6.1.66), encoded by WP_007347309.1.
- H2O + 5-Phosphoguanylyl(3->5)guanosine → 2 GMP + H+ in the cytosol. Linear diguanylate phosphodiesterase, no gene assigned.
- ATP + GMP ⇌ ADP + GDP in the cytosol. Guanylate kinase (GMP:ATP) (EC 2.7.4.8), encoded by WP_007347074.1.
- ATP + GDP ⇌ ADP + GTP in the cytosol. Nucleoside-diphosphate kinase (ATP:GDP) (EC 2.7.4.6), encoded by WP_007347091.1 or WP_007347764.1.
- ATP + UDP ⇌ ADP + UTP in the cytosol. Nucleoside-diphosphate kinase (ATP:UDP) (EC 2.7.4.6), encoded by WP_007347091.1 or WP_007347764.1.
- H2O + UTP → H+ + Diphosphate + UMP in the cytosol. Nucleoside triphosphate pyrophosphorylase (utp) (EC 3.6.1.8), encoded by WP_007346734.1.
- ATP + UMP ⇌ ADP + UDP in the cytosol. UMP kinase (EC 2.7.4.4), encoded by WP_007346654.1 or WP_007347336.1.
- ATP + H+ + Nicotinate D-ribonucleotide ⇌ Deamino-NAD+ + Diphosphate in the cytosol. Nicotinate-nucleotide adenylyltransferase (EC 2.7.7.18), encoded by WP_007347711.1.
- GTP + H2O → GMP + H+ + Diphosphate in the cytosol. Nucleoside triphosphate pyrophosphorylase (gtp) (EC 3.6.1.8), encoded by WP_007346734.1 or WP_007347668.1.
- ATP + H2O → AMP + H+ + Diphosphate in the cytosol. Nucleoside triphosphate pyrophosphorylase (atp) (EC 3.6.1.8), encoded by WP_007346734.1.
- ADP + Reduced thioredoxin → DADP + H2O + Oxidized thioredoxin in the cytosol. Ribonucleoside-diphosphate reductase (ADP) (EC 1.17.4.1), encoded by WP_007347286.1.
- ATP + DAMP ⇌ ADP + DADP in the cytosol. Deoxyadenylate kinase (EC 2.7.4.3), encoded by WP_007346985.1 or WP_007347764.1.
- ATP + DADP ⇌ ADP + DATP in the cytosol. Nucleoside-diphosphate kinase (ATP:dADP) (EC 2.7.4.6), encoded by WP_007347091.1 or WP_007347764.1.
- DATP + H2O → DAMP + H+ + Diphosphate in the cytosol. Nucleoside triphosphate pyrophosphorylase (datp) (EC 3.6.1.19), encoded by WP_007346734.1.
- ADP + Glutaredoxin (reduced) → DADP + Glutaredoxin (oxidized) + H2O in the cytosol. Ribonucleoside-diphosphate reductase (ADP) (glutaredoxin), encoded by (WP_007346801.1 and WP_007347675.1 and WP_007347676.1) or (WP_007346896.1 and WP_007347675.1 and WP_007347676.1).
- GDP + Reduced thioredoxin → DGDP + H2O + Oxidized thioredoxin in the cytosol. Ribonucleoside-diphosphate reductase (GDP) (EC 1.17.4.1), encoded by WP_007347286.1 or (WP_007347675.1 and WP_007347676.1).
- ATP + DGMP ⇌ ADP + DGDP in the cytosol. Deoxyguanylate kinase (dGMP:ATP) (EC 2.7.4.8), encoded by WP_007347074.1.
- ATP + DGDP ⇌ ADP + DGTP in the cytosol. Nucleoside-diphosphate kinase (ATP:dGDP) (EC 2.7.4.6), encoded by WP_007347091.1 or WP_007347764.1.
- DGTP + H2O → DGMP + H+ + Diphosphate in the cytosol. Nucleoside triphosphate pyrophosphorylase (dgtp) (EC 3.6.1.19), encoded by WP_007346734.1 or WP_007347668.1.
- DGTP + H2O → Deoxyguanosine + Inorganic triphosphate in the cytosol. Nucleoside triphosphate tripolyhydrolase (EC 3.1.5.1), encoded by WP_007346817.1.
- GDP + Glutaredoxin (reduced) → DGDP + Glutaredoxin (oxidized) + H2O in the cytosol. Ribonucleoside-diphosphate reductase (GDP) (glutaredoxin), encoded by (WP_007346801.1 and WP_007347675.1 and WP_007347676.1) or (WP_007346896.1 and WP_007347675.1 and WP_007347676.1).
- Reduced thioredoxin + UDP → DUDP + H2O + Oxidized thioredoxin in the cytosol. Ribonucleoside-diphosphate reductase (UDP) (EC 1.17.4.1), encoded by WP_007347286.1.
- Glutaredoxin (reduced) + UDP → DUDP + Glutaredoxin (oxidized) + H2O in the cytosol. Ribonucleoside-diphosphate reductase (UDP) (glutaredoxin), encoded by (WP_007346801.1 and WP_007347675.1 and WP_007347676.1) or (WP_007346896.1 and WP_007347675.1 and WP_007347676.1).